Organism: Acidisarcina polymorpha SBC82, genome GCF_003330725.1 (Acidobacteriota); 9 of 9 orthologous groups of one pathway present.

- LpxA, Acyl-[acyl carrier protein]--UDP-N-acetylglucosamine O-acyltransferase (COG1043; EC 2.3.1.129): ACPOL_RS17395 (WP_114208177.1, 258 aa)
  a (3R)-hydroxyacyl-[ACP] + UDP-N-acetyl-alpha-D-glucosamine = a UDP-3-O-[(3R)-3-hydroxyacyl]-N-acetyl-alpha-D-glucosamine + holo-[ACP]
- LpxC, UDP-3-O-acyl-N-acetylglucosamine deacetylase (COG0774; EC 3.5.1.108): ACPOL_RS17835 (WP_114208256.1, 303 aa)
  a UDP-3-O-[(3R)-3-hydroxyacyl]-N-acetyl-alpha-D-glucosamine + H2O = a UDP-3-O-[(3R)-3-hydroxyacyl]-alpha-D-glucosamine + acetate
- LpxD, UDP-3-O-[3-hydroxymyristoyl] glucosamine N-acyltransferase (COG1044; EC 2.3.1.191): ACPOL_RS07745 (WP_114206543.1, 342 aa), ACPOL_RS24695 (WP_114211036.1, 343 aa)
  a UDP-3-O-[(3R)-3-hydroxyacyl]-alpha-D-glucosamine + a (3R)-hydroxyacyl-[ACP] = a UDP-2-N,3-O-bis[(3R)-3-hydroxyacyl]-alpha-D-glucosamine + holo-[ACP] + H(+)
- LpxB, Lipid A disaccharide synthetase (COG0763; EC 2.4.1.182): ACPOL_RS26105 (WP_236657046.1, 423 aa)
  a lipid X + a UDP-2-N,3-O-bis[(3R)-3-hydroxyacyl]-alpha-D-glucosamine = a lipid A disaccharide + UDP + H(+)
- LpxK, Tetraacyldisaccharide-1-P 4'-kinase (Lipid A 4'-kinase) (COG1663; EC 2.7.1.130): ACPOL_RS27820 (WP_236657083.1, 368 aa)
  a lipid A disaccharide + ATP = a lipid IVA + ADP + H(+)
- KdsA, 3-deoxy-D-manno-octulosonic acid (KDO) 8-phosphate synthase (COG2877; EC 2.5.1.55): ACPOL_RS30405 (WP_114211152.1, 274 aa)
  D-arabinose 5-phosphate + phosphoenolpyruvate + H2O = 3-deoxy-alpha-D-manno-2-octulosonate-8-phosphate + phosphate
- KdsB, CMP-2-keto-3-deoxyoctulosonic acid synthetase (COG1212; EC 2.7.7.38): ACPOL_RS06210 (WP_114206289.1, 255 aa)
  3-deoxy-alpha-D-manno-oct-2-ulosonate + CTP = CMP-3-deoxy-beta-D-manno-octulosonate + diphosphate
- KdtA, 3-deoxy-D-manno-octulosonic-acid transferase (COG1519; EC 2.4.99.12;EC 2.4.99.13): ACPOL_RS27825 (WP_236657084.1, 436 aa)
  a lipid IVA + CMP-3-deoxy-beta-D-manno-octulosonate = an alpha-Kdo-(2->6)-lipid IVA + CMP + H(+); an alpha-Kdo-(2->6)-lipid IVA + CMP-3-deoxy-beta-D-manno-octulosonate = an alpha-Kdo-(2->4)-alpha-Kdo-(2->6)-lipid IVA + CMP + H(+)
- LpxP, Palmitoleoyl-ACP: Kdo2-lipid-IV acyltransferase (COG1560; EC 2.3.1.242): ACPOL_RS11190 (WP_114210771.1, 301 aa)
  (9Z)-hexadecenoyl-[ACP] + alpha-Kdo-(2->4)-alpha-Kdo-(2->6)-lipid IVA (E. coli) = (9Z)-hexadecenoyl-(Kdo)2-lipid IVA (E. coli) + holo-[ACP]

Pathway or system: Lipid A biosynthesis.
